Organism: Hujiaoplasma nucleasis zrk29, genome GCF_013745115.1 (Mycoplasmota); 2 of 11 orthologous groups of one pathway present.

- ThiI, Adenylyl- and sulfurtransferase ThiI (COG0301; EC 2.8.1.4): HF295_RS03945 (WP_312032558.1, 420 aa)
- ThiN, Thiamine pyrophosphokinase (COG1564; EC 2.7.6.2): HF295_RS00255 (WP_312031838.1, 211 aa)
Not found in this genome: ThiC (COG0422), ThiD (COG0351), ThiS (COG2104), ThiE (COG0352), ThiG (COG2022), ThiH (COG1060), ThiL (COG0611), ThiM (COG2145), ThiR (COG1992)

Pathway or system: Thiamine biosynthesis.
